Organism: Brassica rapa
Source: MapMan bin assignment (PLAZA 5.0)

Genes assigned to this bin (3):
- BraA01t03826Z
- BraA03t14046Z
- BraA09t40438Z

MapMan bin: RNA processing > pre-mRNA splicing > spliceosome-associated non-snRNP MOS4-associated complex (MAC) > core components > component PRL1/MAC2
Identifier: 16.2.5.1.3
Parent bin: RNA processing > pre-mRNA splicing > spliceosome-associated non-snRNP MOS4-associated complex (MAC) > core components
